Organism: Rattus norvegicus (translated from human by orthology)
Evidence: text mining, prediction, high-throughput screens or automatic expansion of pathway diagrams; not curated as such by hand

Text-mined or predicted regulation:
1. Transcription factors without a cited paper, each regulates transcription of [this gene product]: Ep300 [ENCODE-distal]; Fos, Gata3, Hnf4a, Spi1, Tfap2c [PAZAR, DoRothEA confidence D]

Target: Slc16a4
Identifier: Q5U2P9